EMBL GEMs Lactobacillus selangorensis DSM 13344: Anaplerotic Reactions
Organism: Lactobacillus selangorensis DSM 13344
3 reactions and 4 genes.
The model file names no subsystems; reactions are grouped by the subsystem or pathway that their identifiers have in BiGG, VMH, KEGG or MetaCyc, so a group may be only a fragment of its pathway.

1. Malic enzyme (NAD), EC 1.1.1.39
   L-Malate + NAD+ → CO2 + NADH + Pyruvate  (cytosol)
   Genes: WP_057768844.1

2. Inorganic diphosphatase, EC 3.6.1.1
   H2O + Diphosphate → H+ + 2 Phosphate  (cytosol)
   Genes: WP_057768608.1 or WP_057770547.1 or WP_057770551.1

3. Inorganic triphosphatase, EC 3.6.1.25
   H2O + Inorganic triphosphate → H+ + Phosphate + Diphosphate  (cytosol)
   Genes: WP_057770547.1 or WP_057770551.1

Genes: WP_057768844.1, WP_057768608.1, WP_057770547.1, WP_057770551.1